# T cell receptor signaling pathway - Ovis canadensis (bighorn sheep)
KEGG pathway ocan04660
Organism: Ovis canadensis (bighorn sheep) (Eukaryotes > Animals > Mammals > Artiodactyla)
The steps and any description are KEGG's general ones. This genome's genes are matched to them by orthology.
Only part of this genome's gene assignments is listed here.
Class: Organismal Systems > Immune system

Interactions and regulation (reference wiring, genes placed by orthology):
- Key: -> activation, -| inhibition, => induced expression, =| repressed expression, --- binding, -+- dissociation, ..> indirect effect, -/- lost interaction, ... state change.
- PTPRC -> FYN (dephosphorylation)
- DLG1 --- MAPK13/MAPK11/MAPK12
- MAPK13/MAPK11/MAPK12 -> NFATC1/NFATC3 (indirect effect)
- NFATC1/NFATC3 => IL2; IL4; IL5; IL10; IFNG; CSF2; TNF; CDK4
- GRB2 -> SOS1/SOS2
- ITK -> VAV2/VAV1/VAV3; PLCG1 (phosphorylation)
- VAV2/VAV1/VAV3 -> CDC42/RHOA
- PLCG1 is linked to PRKCQ via Diacylglycerol
- PLCG1 -> D-myo-Inositol 1,4,5-trisphosphate
- PRKCQ -> MAP3K7
- PRKCQ -> CARD11 (phosphorylation)
- MAP3K7 -> IKBKB (phosphorylation)
- IKBKB phosphorylates NFKBIB/NFKBIA
- NFKBIB/NFKBIA -+- NFKB1/RELA
- NFKB1/RELA => IL2; IL4; IL5; IL10; IFNG; CSF2; TNF; CDK4
- Calcium cation -> PPP3CB group (PPP3CB, PPP3CC, PPP3CA, PPP3R2, PPP3R1)
- PPP3CB group -> NFATC1/NFATC3 (dephosphorylation)
- KRAS/NRAS ..> FOS/JUN
- KRAS/NRAS -> RAF1
- RAF1 -> MAP2K1/MAP2K2 (phosphorylation)
- MAP2K1/MAP2K2 -> MAPK1/MAPK3 (phosphorylation)
- MAPK1/MAPK3 -> FOS/JUN (phosphorylation)
- FOS/JUN => IL2; IL4; IL5; IL10; IFNG; CSF2; TNF; CDK4
- PTPN11/138416568 [PTPN11] --- PDCD1; CTLA4
- PTPN11/138416568 [PTPN11] -| CD247; PIK3CD group (PIK3CD, PIK3CA, PIK3CB, PIK3R1, PIK3R2, PIK3R3) (dephosphorylation)
- CD247 --- FYN (phosphorylation)
- PDCD1 -> PPP2CB group (PPP2CB, PPP2CA, PPP2R1A, PPP2R1B, PPP2R2A, PPP2R2B, PPP2R2C, PPP2R3C, PPP2R3A, PPP2R5A, PPP2R5C, PPP2R5D, PPP2R5B, PPP2R5E, 138431522 [PPP2R3], 138930118 [PPP2R3])
- PPP2CB group -| AKT3/AKT2/AKT1 (dephosphorylation)
- AKT3/AKT2/AKT1 -| GSK3B (phosphorylation)
- GSK3B -| NFATC1/NFATC3 (phosphorylation)
- PIK3CD group is linked to AKT3/AKT2/AKT1 via Phosphatidylinositol-3,4,5-trisphosphate
- PIK3CD group is linked to PDPK1 (relation type not given)
- PDPK1 -> AKT3/AKT2/AKT1 (phosphorylation)
- BCL10 --- MAP3K7
- the complex of MALT1 + BCL10 + CARD11 -> IKBKG (ubiquitination)
- MAP2K7 -> MAP3K7; MAPK8/MAPK9/MAPK10 (phosphorylation)
- MAPK8/MAPK9/MAPK10 -> FOS/JUN (phosphorylation)
- ICOS -> PIK3CD group
- CD28 -> GRB2; PIK3CD group
- MAP3K14 -> the complex of IKBKB + IKBKG + CHUK (phosphorylation)

Genes:
- PIK3CD (138416502): phosphatidylinositol-4,5-bisphosphate 3-kinase catalytic subunit alpha/beta/delta [K00922; EC 2.7.1.153]
- PIK3CA (138423491): phosphatidylinositol-4,5-bisphosphate 3-kinase catalytic subunit alpha/beta/delta [K00922; EC 2.7.1.153]
- PIK3CB (138425832): phosphatidylinositol-4,5-bisphosphate 3-kinase catalytic subunit alpha/beta/delta [K00922; EC 2.7.1.153]
- PLCG1 (138417735): phosphatidylinositol phospholipase C, gamma-1 [K01116; EC 3.1.4.11]
- CDK4 (138437472): cyclin-dependent kinase 4 [K02089; EC 2.7.11.22]
- NFKB1 (138442363): nuclear factor NF-kappa-B p105 subunit [K02580]
- NFKBIB (138418851): NF-kappa-B inhibitor beta [K02581]
- PIK3R1 (138421834): phosphoinositide-3-kinase regulatory subunit alpha/beta/delta [K02649]
- PIK3R2 (138440105): phosphoinositide-3-kinase regulatory subunit alpha/beta/delta [K02649]
- PIK3R3 (138440360): phosphoinositide-3-kinase regulatory subunit alpha/beta/delta [K02649]
- GSK3B (138421119): glycogen synthase kinase 3 beta [K03083; EC 2.7.11.26]
- SOS1 (138437019): son of sevenless [K03099]
- SOS2 (138443553): son of sevenless [K03099]
- TNF (138425411): tumor necrosis factor superfamily, member 2 [K03156]
- PPP2R1A (138419167): serine/threonine-protein phosphatase 2A regulatory subunit A [K03456]
- PPP2R1B (138421139): serine/threonine-protein phosphatase 2A regulatory subunit A [K03456]
- PPP3CB (138430154): serine/threonine-protein phosphatase 2B catalytic subunit [K04348; EC 3.1.3.16]
- PPP3CC (138433400): serine/threonine-protein phosphatase 2B catalytic subunit [K04348; EC 3.1.3.16]
- PPP3CA (138442368): serine/threonine-protein phosphatase 2B catalytic subunit [K04348; EC 3.1.3.16]
- PPP2R2A (138433384): serine/threonine-protein phosphatase 2A regulatory subunit B [K04354]
- PPP2R2B (138441399): serine/threonine-protein phosphatase 2A regulatory subunit B [K04354]
- PPP2R2C (138442725): serine/threonine-protein phosphatase 2A regulatory subunit B [K04354]
- GRB2 (138414544): growth factor receptor-bound protein 2 [K04364]
- RAF1 (138424298): RAF proto-oncogene serine/threonine-protein kinase [K04366; EC 2.7.11.1]
- MAP2K1 (138444295): mitogen-activated protein kinase kinase 1 [K04368; EC 2.7.12.2]
- MAP2K2 (138440265): mitogen-activated protein kinase kinase 2 [K04369; EC 2.7.12.2]
- MAPK1 (138422868): mitogen-activated protein kinase 1/3 [K04371; EC 2.7.11.24]
- MAPK3 (138428981): mitogen-activated protein kinase 1/3 [K04371; EC 2.7.11.24]
- FOS (138443198): proto-oncogene protein c-fos [K04379]
- PPP2CB (138431141): serine/threonine-protein phosphatase 2A catalytic subunit [K04382; EC 3.1.3.16]
- PPP2CA (138441295): serine/threonine-protein phosphatase 2A catalytic subunit [K04382; EC 3.1.3.16]
- CDC42 (138434430): cell division control protein 42 [K04393]
- PAK2 (138422213): p21-activated kinase 2 [K04410; EC 2.7.11.1]
- MAP3K7 (138444800): mitogen-activated protein kinase kinase kinase 7 [K04427; EC 2.7.11.25]
- MAP2K7 (138440220): mitogen-activated protein kinase kinase 7 [K04431; EC 2.7.12.2]
- MAPK8 (138430308): mitogen-activated protein kinase 8/9/10 (c-Jun N-terminal kinase) [K04440; EC 2.7.11.24]
- MAPK9 (138440071): mitogen-activated protein kinase 8/9/10 (c-Jun N-terminal kinase) [K04440; EC 2.7.11.24]
- MAPK10 (138442181): mitogen-activated protein kinase 8/9/10 (c-Jun N-terminal kinase) [K04440; EC 2.7.11.24]
- MAPK13 (138425840): p38 MAP kinase [K04441; EC 2.7.11.24]
- MAPK11 (138436199): p38 MAP kinase [K04441; EC 2.7.11.24]
- MAPK12 (138436200): p38 MAP kinase [K04441; EC 2.7.11.24]
- NFATC1 (138428491): nuclear factor of activated T-cells, cytoplasmic 1 [K04446]
- JUN (138441758): transcription factor AP-1 [K04448]
- AKT3 (138416431): RAC serine/threonine-protein kinase [K04456; EC 2.7.11.1]
- AKT2 (138418135): RAC serine/threonine-protein kinase [K04456; EC 2.7.11.1]
- AKT1 (138423522): RAC serine/threonine-protein kinase [K04456; EC 2.7.11.1]
- MAP3K14 (138415279): mitogen-activated protein kinase kinase kinase 14 [K04466; EC 2.7.11.25]
- CHUK (138427568): inhibitor of nuclear factor kappa-B kinase subunit alpha [K04467; EC 2.7.11.10]
- RHOA (138424876): Ras homolog gene family, member A [K04513]
- IFNG (138438234): interferon gamma [K04687]
- NFKBIA (138423145): NF-kappa-B inhibitor alpha [K04734]
- RELA (138427043): transcription factor p65 [K04735]
- CSF2 (138441744): granulocyte-macrophage colony-stimulating factor [K05427]
- IL5 (138441743): interleukin 5 [K05428]
- IL2 (138422502): interleukin 2 [K05429]
- IL4 (138441742): interleukin 4 [K05430]
- IL10 (138415970): interleukin 10 [K05443]
- FYN (138444729): tyrosine-protein kinase Fyn [K05703; EC 2.7.10.2]
- VAV2 (138435344): guanine nucleotide exchange factor VAV [K05730]
- VAV1 (138440228): guanine nucleotide exchange factor VAV [K05730]
- VAV3 (138445333): guanine nucleotide exchange factor VAV [K05730]
- PAK3 (138930538): p21-activated kinase 3 [K05733; EC 2.7.11.1]
- PAK6 (138443505): p21-activated kinase 6 [K05735; EC 2.7.11.1]
- PPP3R2 (138434517): serine/threonine-protein phosphatase 2B regulatory subunit [K06268]
- PPP3R1 (138436801): serine/threonine-protein phosphatase 2B regulatory subunit [K06268]
- PDPK1 (138429260): 3-phosphoinositide dependent protein kinase-1 [K06276; EC 2.7.11.1]
- CD3D (138421283): T-cell surface glycoprotein CD3 delta chain [K06450]
- CD3G (138421282): T-cell surface glycoprotein CD3 gamma chain [K06452]
- CD247 (138417631): CD3Z antigen, zeta polypeptide [K06453]
- CD4 (138436008): T-cell surface glycoprotein CD4 [K06454]
- CD8A (138436886): T-cell surface glycoprotein CD8 alpha chain [K06458]
- CD28 (138434138): CD28 antigen [K06470]
- PTPRC (138415781): receptor-type tyrosine-protein phosphatase C [K06478; EC 3.1.3.48]
- CTLA4 (138434139): cytotoxic T-lymphocyte-associated protein 4 [K06538]
- ICOS (138434140): inducible T-cell co-stimulator [K06713]
- PDCD1 (138445412): programmed cell death protein 1 [K06744]
- IKBKB (138430744): inhibitor of nuclear factor kappa-B kinase subunit beta [K07209; EC 2.7.11.10]
- IKBKG (138930348): inhibitor of nuclear factor kappa-B kinase subunit gamma [K07210]
- 138416568: tyrosine-protein phosphatase non-receptor type 11 [K07293; EC 3.1.3.48]
- PTPN11 (138422734): tyrosine-protein phosphatase non-receptor type 11 [K07293; EC 3.1.3.48]
- ITK (138441464): IL2-inducible T-cell kinase [K07363; EC 2.7.10.2]
- GRAP2 (138437935): GRB2-related adaptor protein 2 [K07366]
- CARD11 (138429633): caspase recruitment domain-containing protein 11 [K07367]
- BCL10 (138429941): B-cell CLL/lymphoma 10 [K07368]
- MALT1 (138428459): mucosa-associated lymphoid tissue lymphoma translocation protein 1 [K07369; EC 3.4.22.-]
- KRAS (138437725): GTPase KRas [K07827]
- NRAS (138446533): GTPase NRas [K07828]
- PPP2R3C (138423142): serine/threonine-protein phosphatase 2A regulatory subunit B'' [K11583]
- PPP2R3A (138426299): serine/threonine-protein phosphatase 2A regulatory subunit B'' [K11583]
- 138431522: serine/threonine-protein phosphatase 2A regulatory subunit B'' [K11583]
- 138930118: serine/threonine-protein phosphatase 2A regulatory subunit B'' [K11583]
- PPP2R5A (138415745): serine/threonine-protein phosphatase 2A regulatory subunit B' [K11584]
- PPP2R5C (138423666): serine/threonine-protein phosphatase 2A regulatory subunit B' [K11584]
- PPP2R5D (138425976): serine/threonine-protein phosphatase 2A regulatory subunit B' [K11584]
- PPP2R5B (138427188): serine/threonine-protein phosphatase 2A regulatory subunit B' [K11584]
- PPP2R5E (138443803): serine/threonine-protein phosphatase 2A regulatory subunit B' [K11584]
- DLG1 (138422017): disks large protein 1 [K12076]
- NFATC3 (138418629): nuclear factor of activated T-cells, cytoplasmic 3 [K17333]
- PRKCQ (138417315): novel protein kinase C theta type [K18052; EC 2.7.11.13]
